Organism: Hydrogenophilus thermoluteolus TH-1, genome GCF_003574215.1 (Other_Proteobacteria); 9 of 46 orthologous groups of one pathway present.

- Cmr4, CRISPR-Cas system type III CMR-effector complex subunit Cmr4, RAMP superfamily Cas7 group (COG1336): HPTL_RS03740 (WP_119334774.1, 311 aa)
- Cas2, CRISPR/Cas system-associated endoribonuclease Cas2 (COG1343): HPTL_RS03685 (WP_119334765.1, 94 aa), HPTL_RS03695 (WP_119334767.1, 94 aa)
- Cas10, CRISPR/Cas system-associated protein Cas10, large subunit of type III CRISPR-Cas systems, contains HD superfamily nuclease domain (COG1353): HPTL_RS03750 (WP_119334776.1, 953 aa)
- Cmr1, CRISPR-Cas system type III CMR-effector complex subunit Cmr1, RAMP superfamily Cas7 group (COG1367): HPTL_RS03755 (WP_119334777.1, 343 aa)
- Cas1, CRISPR-Cas system-associated integrase Cas1 (COG1518): HPTL_RS03690 (WP_119334766.1, 338 aa), HPTL_RS11175 (WP_119336250.1, 575 aa)
- Cmr6, CRISPR/Cas system CMR subunit Cmr6, Cas7 group, RAMP superfamily (COG1604): HPTL_RS03720 (WP_119334770.1, 453 aa)
- Cmr3, CRISPR-Cas system type III CMR-effector complex subunit Cmr3, RAMP superfamily Cas5 group (COG1769): HPTL_RS03745 (WP_170141259.1, 380 aa)
- Cmr5, CRISPR-Cas system type III CMR-effector complex small subunit Cmr5 (COG3337): HPTL_RS03735 (WP_119334773.1, 133 aa)
- Cas6a, CRISPR/Cas system endoribonuclease Cas6, RAMP superfamily (COG5551): HPTL_RS03705 (WP_119334768.1, 315 aa)
Not found in this genome: Cas3 (COG1203), Csm5 (COG1332), Csm3 (COG1337), Csm2 (COG1421), Cas4 (COG1468), Csx1 (COG1517), Csm4 (COG1567), Cas6 (COG1583), Cas5 (COG1688), Cas7 (COG1857), Cas3 (COG2254), Csa3 (COG3415), Cas9 (COG3513), Cas7 (COG3649), Csm6 (COG4006), Cas4 (COG4343), Cas10d (COG5930), Cas12a (COG5931), Cas3f (COG5932), Cas5f (COG5933), Cas6e (COG5934), Cas6f (COG5935), Cas7f (COG5936), Cas8a4 (COG5937), Cas8b1 (COG5938), Cas8b2 (COG5939), Cas8b3 (COG5940), Cas8c (COG5941), Cas8e (COG5942), Cas8f (COG5943), Cas8g1 (COG5944), Csb1gr7 (COG5945), Csb5gr5 (COG5946), Csc1gr5 (COG5947), Csc2gr7 (COG5948), Cse2gr11 (COG5949), Csx10gr5 (COG5950)

Pathway or system: CRISPR-Cas system.
